Organism: Tardiphaga robiniae 581, genome GCF_014189415.1 (Alphaproteobacteria); 8 of 27 orthologous groups of one pathway present.

- FimT, Type IV pilus assembly protein FimT or FimU (COG4970): HB776_RS03755 (WP_184515281.1, 146 aa)
- GspD, Type II/type III secretion systems/type IV pilus secretin GspD/PulD/PilQ/YscC/InvG/EscC/HrcC,GspD/ SctC family (COG1450): HB776_RS03730 (WP_184515266.1, 739 aa)
- GspE, Type II secretion system/type IV pilus assembly ATPase GspE/PulE/PilB (COG2804): HB776_RS03745 (WP_184515275.1, 591 aa)
- GspF, Type II secretion system/type IV pilus membrane platform protein GspF/PulF/PilC (COG1459): HB776_RS03750 (WP_184515277.1, 416 aa)
- GspM, Type II secretion system/type IV pilus alignment protein GspM/PulM/PilN (COG3166): HB776_RS03770 (WP_184515290.1, 373 aa)
- GspO, Type II secretion system/type IV prepilin peptidase GspO/PulO/PilD (COG1989): HB776_RS03785 (WP_184515298.1, 231 aa)
- GspO, Type II secretion system/type IV prepilin peptidase GspO/PulO/PilD (COG2165): HB776_RS03760 (WP_184515284.1, 136 aa), HB776_RS03790 (WP_184515301.1, 150 aa)
- PilF, Type IV pilus assembly pilotin PilF, contains TPR repeats (COG3063): HB776_RS02930 (WP_244628458.1, 593 aa), HB776_RS14855 (WP_184518915.1, 771 aa), HB776_RS20405 (WP_184512093.1, 516 aa)
Not found in this genome: EpsS (COG6003), GspC (COG3031), GspL (COG4972), GspN (COG6001), GspS (COG6002), ComE (COG4796), PulJ (COG4795), PilO (COG3167), FimV (COG3170), PilA (COG4969), PilE (COG4968), PilJ (COG6004), PilT (COG2805), PilV (COG4967), PilW (COG4966), PilX (COG4726), PilY1 (COG3419), PilX2 (COG6006), PilY2 (COG6005)

Pathway or system: Type II secretion/Type IV pili.
